# Amino acid metabolism > biosynthesis > aspartate family > aspartate-derived amino acids > lysine > diaminopimelate epimerase

Organism: Lupinus albus
Source: MapMan bin assignment (PLAZA 5.0)

Genes assigned to this bin (2):
- Lalb_Chr20g0113121
- Lalb_Chr25g0289471

Identifier: 4.1.2.2.3.4
Parent bin: Amino acid metabolism > biosynthesis > aspartate family > aspartate-derived amino acids > lysine
